Organism: Mycobacterium syngnathidarum. Proteins placed by automatic annotation (unreviewed entries).

Sub-pathway: phenylpyruvate from prephenate
Step 1 of 1: prephenate dehydratase (EC 4.2.1.51). Genes: pheA (BKG61_24845, A0A1S1JR20)
  prephenate + H(+) = 3-phenylpyruvate + CO2 + H2O [RHEA:21648]

Pathway: L-phenylalanine biosynthesis (amino-acid biosynthesis) in Mycobacterium syngnathidarum.
